Organism: Panicum hallii
Source: MapMan bin assignment (PLAZA 5.0)

Oxidase (2):
Pahal.3G415600, Pahal.6G276500

MapMan bin: Nutrient uptake > sulfur assimilation > sulfite detoxification
Identifier: 25.2.2
Parent bin: Nutrient uptake > sulfur assimilation
Child terms with annotated genes: Nutrient uptake > sulfur assimilation > sulfite detoxification > sulfite oxidase (2)
